A KEGG organism pathway
Organism: Colwellia psychrerythraea (Prokaryotes > Bacteria > other Gammaproteobacteria > Colwellia)
Derived from the reference map by orthology, which does not show that the pathway is active here.

Interactions and regulation (reference wiring, genes placed by orthology):
- Key: -> activation, -| inhibition, => induced expression, =| repressed expression, --- binding, -+- dissociation, ..> indirect effect, -/- lost interaction, ... state change.
- CPS_4270 [glrK] -> CPS_4272 [glrR] (phosphorylation)
- CPS_1315 [crp]/CPS_2085 [crp] => zur

Genes:
- hfq (CPS_0325): host factor-I protein [K03666]
- trpE (CPS_3522): anthranilate synthase component I [K01657; EC 4.1.3.27]
- trpG (CPS_3523): glutamine amido-transferase [K01658; EC 4.1.3.27]
- aroG (CPS_2779): phospho-2-dehydro-3-deoxyheptonate aldolase, phe-sensitive [K01626; EC 2.5.1.54]
- aroH (CPS_3014): phospho-2-dehydro-3-deoxyheptonate aldolase, trp-sensitive [K01626; EC 2.5.1.54]
- aroF (CPS_3954): phospho-2-dehydro-3-deoxyheptonate aldolase, tyr-sensitive [K01626; EC 2.5.1.54]
- CPS_4270: sensor histidine kinase [K07711; EC 2.7.13.3]
- CPS_4272: sigma-54 dependent response regulator [K07715]
- CPS_0388: putative amino acid permease [K20265]
- CPS_3260: conserved hypothetical protein [K01999]
- CPS_3413: putative branched-chain amino acid ABC transporter, periplasmic branched-chain amino acid-binding protein [K01999]
- CPS_3415: putative branched-chain amino acid ABC transporter, permease protein [K01997]
- CPS_3414: putative branched-chain amino acid ABC transporter, permease protein [K01998]
- CPS_3417: putative branched-chain amino acid ABC transporter, ATP-binding protein [K01995]
- CPS_3412: putative branched chain amino acid ABC transporter, ATP-binding protein [K01996]
- CPS_0675: AMP-binding protein [K01897; EC 6.2.1.3]
- fadD1 (CPS_1189): long-chain-fatty-acid--CoA ligase [K01897; EC 6.2.1.3]
- CPS_3416: putative branched-chain amino acid ABC transporter, periplasmic branched-chain amino acid-binding [K01897; EC 6.2.1.3]
- fadD2 (CPS_3427): long-chain-fatty-acid--CoA ligase [K01897; EC 6.2.1.3]
- CPS_1315: conserved hypothetical protein [K10914]
- CPS_2085: cyclic nucleotide binding protein [K10914]
- zur (CPS_0412): zinc uptake regulation protein [K09823]
- CPS_1824: putative GTP cyclohydrolase II [K01497; EC 3.5.4.25]
- ribA (CPS_4061): GTP cyclohydrolase II [K01497; EC 3.5.4.25]
- ribD (CPS_0730): riboflavin biosynthesis protein RibD [K11752; EC 3.5.4.26, 1.1.1.193]
- CPS_4646: RND efflux system, outer membrane lipoprotein, NodT family [K18139]
- CPS_3020: putative membrane protein [K03217]
- CPS_5050: inner membrane protein, 60 kDa [K03217]
- CPS_0751: cold-active alkaline serine protease [K14645; EC 3.4.21.-]
- CPS_2871: cold-active alkaline serine protease [K14645; EC 3.4.21.-]
- secE (CPS_4778): preprotein translocase, SecE subunit [K03073]
- secG (CPS_3447): preprotein translocase, SecG subunit [K03075]
- secY (CPS_0621): preprotein translocase, SecY subunit [K03076]
- yajC (CPS_1121): preprotein translocase, YajC subunit [K03210]
- secA (CPS_4454): preprotein translocase, SecA subunit [K03070; EC 7.4.2.8]
- ftsY (CPS_0157): signal recognition particle-docking protein FtsY [K03110]
- secB (CPS_4388): preprotein translocase, SecB subunit [K03071]
- ffh (CPS_4073): signal recognition particle protein [K03106; EC 3.6.5.4]

The pathway described above: Quorum sensing - Colwellia psychrerythraea
KEGG pathway cps02024
Class: Cellular Processes > Cellular community - prokaryotes

Quorum sensing (QS) is a regulatory system that allows bacteria to share information about cell density and adjust gene expression accordingly. All QS bacteria produce and release chemical signal molecules called autoinducers (AIs) that increase in concentration as a function of cell density. The most commonly studied AIs belong to one of the following three categories: acylated homoserine lactones, also referred to as AI-1, used by Gram-negative bacteria; peptide signals, used by Gram-positive bacteria; and AI-2, used by both Gram-negative and Gram-positive bacteria. QS can be divided into at least 4 steps: production of AIs by the bacterial cell; release of AIs, either actively or passively, into the surrounding environment; recognition of AIs by specific receptors; and leading to changes in gene regulation once they exceed a threshold concentration. The processes controlled by QS include virulence, competence, conjugation, antibiotic production, motility, sporulation, and biofilm formation.
